Sulfur metabolism - Diospyros lotus (date-plum)
KEGG pathway dlt00920
Organism: Diospyros lotus (date-plum) (Eukaryotes > Plants > Eudicots > Ebony family)
Projected from a reference pathway through KEGG orthologs, so not all of it need apply to this organism.
Only part of this genome's gene assignments is listed here.
Class: Metabolism > Energy metabolism

Reactions
* Sulfate <=> Adenylyl sulfate. ATP + Sulfate <=> Diphosphate + Adenylyl sulfate (R00529, EC 2.7.7.4). Catalysed by 3'-phosphoadenosine 5'-phosphosulfate synthase: 127811696.
* Adenylyl sulfate => 3'-Phosphoadenylyl sulfate. ATP + Adenylyl sulfate <=> ADP + 3'-Phosphoadenylyl sulfate (R00509, EC 2.7.1.25). Catalysed by adenylylsulfate kinase: 127810082; 3'-phosphoadenosine 5'-phosphosulfate synthase: 127811696.
* L-Serine => O-Acetyl-L-serine. L-Serine + Acetyl-CoA <=> O-Acetyl-L-serine + CoA (R00586, EC 2.3.1.30). Catalysed by serine O-acetyltransferase: 127794961, 127804747.
* Sulfate <=> Adenylyl sulfate. ADP + Sulfate <=> Orthophosphate + Adenylyl sulfate (R00530, EC 2.7.7.5). Catalysed by sulfate adenylyltransferase (ADP) / adenylylsulfatase: 127813553.
* Adenylyl sulfate => Sulfate. Adenylyl sulfate + H2O <=> AMP + Sulfate (R00531, EC 3.6.2.1). Catalysed by sulfate adenylyltransferase (ADP) / adenylylsulfatase: 127813553.
* 3'-Phosphoadenylyl sulfate => Adenylyl sulfate. 3'-Phosphoadenylyl sulfate + H2O <=> Adenylyl sulfate + Orthophosphate (R00508, EC 3.1.3.7). Catalysed by 3'(2'), 5'-bisphosphate nucleotidase / inositol polyphosphate 1-phosphatase: 127799396.
* Sulfite => Sulfate. Sulfite + Oxygen + H2O <=> Sulfate + Hydrogen peroxide (R00533, EC 1.8.3.1). Catalysed by sulfite oxidase: 127804029.
* S-Sulfanylglutathione => Sulfite. S-Sulfanylglutathione + Oxygen + H2O <=> Glutathione + Sulfite (R08678, EC 1.13.11.18). Catalysed by sulfur dioxygenase: 127812217.
* Methanethiol => Hydrogen sulfide. Methanethiol + Oxygen + H2O <=> Hydrogen sulfide + Formaldehyde + Hydrogen peroxide (R01851, EC 1.8.3.4). Catalysed by methanethiol oxidase: 127812246.

Modules complete in this genome
* Cysteine biosynthesis, serine => cysteine (M00021)
* Assimilatory sulfate reduction, plants, sulfate => H2S (M00987)
